Organism: Oncorhynchus mykiss. Proteins placed by automatic annotation (unreviewed entries).

Sub-pathway: phosphatidylcholine from phosphocholine
Step 1 of 2: choline-phosphate cytidylyltransferase (EC 2.7.7.15). Genes: LOC110535442 (A0A060XIT5), LOC110530149 (A0A8C7NLA8), LOC110490905 (A0A8C7QWC0), ENSOMYG00000045009.2 (A0A8C7QWC8), ENSOMYG00000045723.2 (A0A8C7UP15), LOC110534067 (A0A8C7UR96), LOC110508882 (A0A8C7UWF7)
  phosphocholine + CTP + H(+) = CDP-choline + diphosphate [RHEA:18997]

Not placed at a step:
Member: phosphatidylethanolamine N-methyltransferase (EC 2.1.1.17); phosphatidyl-N-methylethanolamine N-methyltransferase (EC 2.1.1.71). Genes: PEMT (A0A8C7W6F5)
  a 1,2-diacyl-sn-glycero-3-phosphoethanolamine + S-adenosyl-L-methionine = a 1,2-diacyl-sn-glycero-3-phospho-N-methylethanolamine + S-adenosyl-L-homocysteine + H(+) [RHEA:11164]
  a 1,2-diacyl-sn-glycero-3-phospho-N,N-dimethylethanolamine + S-adenosyl-L-methionine = a 1,2-diacyl-sn-glycero-3-phosphocholine + S-adenosyl-L-homocysteine + H(+) [RHEA:32739]
  a 1,2-diacyl-sn-glycero-3-phospho-N-methylethanolamine + S-adenosyl-L-methionine = a 1,2-diacyl-sn-glycero-3-phospho-N,N-dimethylethanolamine + S-adenosyl-L-homocysteine + H(+) [RHEA:32735]
  1,2-di-(9Z,12Z-octadecadienoyl)-sn-glycero-3-phospho-N-methylethanolamine + S-adenosyl-L-methionine = 1,2-di-(9Z,12Z-octadecadienoyl)-sn-glycero-3-phospho-N,N-dimethylethanolamine + S-adenosyl-L-homocysteine + H(+) [RHEA:70743]
  1,2-di-(9Z,12Z,15Z-octadecatrienoyl)-sn-glycero-3-phospho-N,N-dimethylethanolamine + S-adenosyl-L-methionine = 1,2-di-(9Z,12Z,15Z-octadecatrienoyl)-sn-glycero-3-phosphocholine + S-adenosyl-L-homocysteine + H(+) [RHEA:70759]
  1-hexadecanoyl-2-(4Z,7Z,10Z,13Z,16Z,19Z-docosahexaenoyl)-sn-glycero-3-phospho-N-methylethanolamine + S-adenosyl-L-methionine = 1-hexadecanoyl-2-(4Z,7Z,10Z,13Z,16Z,19Z-docosahexaenoyl)-sn-glycero-3-phospho-N,N-dimethylethanolamine + S-adenosyl-L-homocysteine + H(+) [RHEA:70767]
  1-hexadecanoyl-2-(4Z,7Z,10Z,13Z,16Z,19Z-docosahexaenoyl)-sn-glycero-3-phosphoethanolamine + S-adenosyl-L-methionine = 1-hexadecanoyl-2-(4Z,7Z,10Z,13Z,16Z,19Z-docosahexaenoyl)-sn-glycero-3-phospho-N-methylethanolamine + S-adenosyl-L-homocysteine + H(+) [RHEA:70763]
  1,2-di-(9Z,12Z-octadecadienoyl)-sn-glycero-3-phospho-N,N-dimethylethanolamine + S-adenosyl-L-methionine = 1,2-di-(9Z,12Z-octadecadienoyl)-sn-glycero-3-phosphocholine + S-adenosyl-L-homocysteine + H(+) [RHEA:70747]
  1,2-di-(9Z-octadecenoyl)-sn-glycero-3-phospho-N-methylethanolamine + S-adenosyl-L-methionine = 1,2-di-(9Z-octadecenoyl)-sn-glycero-3-phospho-N,N-dimethylethanolamine + S-adenosyl-L-homocysteine + H(+) [RHEA:46112]
  1,2-di-(9Z,12Z,15Z-octadecatrienoyl)-sn-glycero-3-phospho-N-methylethanolamine + S-adenosyl-L-methionine = 1,2-di-(9Z,12Z,15Z-octadecatrienoyl)-sn-glycero-3-phospho-N,N-dimethylethanolamine + S-adenosyl-L-homocysteine + H(+) [RHEA:70755]
  1,2-di-(9Z-octadecenoyl)-sn-glycero-3-phospho-N,N-dimethylethanolamine + S-adenosyl-L-methionine = 1,2-di-(9Z-octadecenoyl)-sn-glycero-3-phosphocholine + S-adenosyl-L-homocysteine + H(+) [RHEA:70623]
  1,2-di-(9Z,12Z,15Z-octadecatrienoyl)-sn-glycero-3-phosphoethanolamine + S-adenosyl-L-methionine = 1,2-di-(9Z,12Z,15Z-octadecatrienoyl)-sn-glycero-3-phospho-N-methylethanolamine + S-adenosyl-L-homocysteine + H(+) [RHEA:70751]
  1,2-di-(9Z-octadecenoyl)-sn-glycero-3-phosphoethanolamine + S-adenosyl-L-methionine = 1,2-di-(9Z-octadecenoyl)-sn-glycero-3-phospho-N-methylethanolamine + S-adenosyl-L-homocysteine + H(+) [RHEA:70619]
  1-hexadecanoyl-2-(4Z,7Z,10Z,13Z,16Z,19Z-docosahexaenoyl)-sn-glycero-3-phospho-N,N-dimethylethanolamine + S-adenosyl-L-methionine = 1-hexadecanoyl-2-(4Z,7Z,10Z,13Z,16Z,19Z-docosahexaenoyl)-sn-glycero-3-phosphocholine + S-adenosyl-L-homocysteine + H(+) [RHEA:70771]
  1,2-di-(9Z,12Z-octadecadienoyl)-sn-glycero-3-phosphoethanolamine + S-adenosyl-L-methionine = 1,2-di-(9Z,12Z-octadecadienoyl)-sn-glycero-3-phospho-N-methylethanolamine + S-adenosyl-L-homocysteine + H(+) [RHEA:70739]
Member: phosphatidylethanolamine N-methyltransferase (EC 2.1.1.17); phosphatidyl-N-methylethanolamine N-methyltransferase (EC 2.1.1.71). Genes: PEMT (A0A8K9XS61)
  a 1,2-diacyl-sn-glycero-3-phosphoethanolamine + S-adenosyl-L-methionine = a 1,2-diacyl-sn-glycero-3-phospho-N-methylethanolamine + S-adenosyl-L-homocysteine + H(+) [RHEA:11164]
  a 1,2-diacyl-sn-glycero-3-phospho-N,N-dimethylethanolamine + S-adenosyl-L-methionine = a 1,2-diacyl-sn-glycero-3-phosphocholine + S-adenosyl-L-homocysteine + H(+) [RHEA:32739]
  a 1,2-diacyl-sn-glycero-3-phospho-N-methylethanolamine + S-adenosyl-L-methionine = a 1,2-diacyl-sn-glycero-3-phospho-N,N-dimethylethanolamine + S-adenosyl-L-homocysteine + H(+) [RHEA:32735]
  1,2-di-(9Z,12Z,15Z-octadecatrienoyl)-sn-glycero-3-phospho-N,N-dimethylethanolamine + S-adenosyl-L-methionine = 1,2-di-(9Z,12Z,15Z-octadecatrienoyl)-sn-glycero-3-phosphocholine + S-adenosyl-L-homocysteine + H(+) [RHEA:70759]
  1,2-di-(9Z,12Z-octadecadienoyl)-sn-glycero-3-phospho-N-methylethanolamine + S-adenosyl-L-methionine = 1,2-di-(9Z,12Z-octadecadienoyl)-sn-glycero-3-phospho-N,N-dimethylethanolamine + S-adenosyl-L-homocysteine + H(+) [RHEA:70743]
  1-hexadecanoyl-2-(4Z,7Z,10Z,13Z,16Z,19Z-docosahexaenoyl)-sn-glycero-3-phosphoethanolamine + S-adenosyl-L-methionine = 1-hexadecanoyl-2-(4Z,7Z,10Z,13Z,16Z,19Z-docosahexaenoyl)-sn-glycero-3-phospho-N-methylethanolamine + S-adenosyl-L-homocysteine + H(+) [RHEA:70763]
  1,2-di-(9Z,12Z-octadecadienoyl)-sn-glycero-3-phosphoethanolamine + S-adenosyl-L-methionine = 1,2-di-(9Z,12Z-octadecadienoyl)-sn-glycero-3-phospho-N-methylethanolamine + S-adenosyl-L-homocysteine + H(+) [RHEA:70739]
  1,2-di-(9Z-octadecenoyl)-sn-glycero-3-phospho-N-methylethanolamine + S-adenosyl-L-methionine = 1,2-di-(9Z-octadecenoyl)-sn-glycero-3-phospho-N,N-dimethylethanolamine + S-adenosyl-L-homocysteine + H(+) [RHEA:46112]
  1-hexadecanoyl-2-(4Z,7Z,10Z,13Z,16Z,19Z-docosahexaenoyl)-sn-glycero-3-phospho-N,N-dimethylethanolamine + S-adenosyl-L-methionine = 1-hexadecanoyl-2-(4Z,7Z,10Z,13Z,16Z,19Z-docosahexaenoyl)-sn-glycero-3-phosphocholine + S-adenosyl-L-homocysteine + H(+) [RHEA:70771]
  1,2-di-(9Z-octadecenoyl)-sn-glycero-3-phospho-N,N-dimethylethanolamine + S-adenosyl-L-methionine = 1,2-di-(9Z-octadecenoyl)-sn-glycero-3-phosphocholine + S-adenosyl-L-homocysteine + H(+) [RHEA:70623]
  1-hexadecanoyl-2-(4Z,7Z,10Z,13Z,16Z,19Z-docosahexaenoyl)-sn-glycero-3-phospho-N-methylethanolamine + S-adenosyl-L-methionine = 1-hexadecanoyl-2-(4Z,7Z,10Z,13Z,16Z,19Z-docosahexaenoyl)-sn-glycero-3-phospho-N,N-dimethylethanolamine + S-adenosyl-L-homocysteine + H(+) [RHEA:70767]
  1,2-di-(9Z,12Z,15Z-octadecatrienoyl)-sn-glycero-3-phosphoethanolamine + S-adenosyl-L-methionine = 1,2-di-(9Z,12Z,15Z-octadecatrienoyl)-sn-glycero-3-phospho-N-methylethanolamine + S-adenosyl-L-homocysteine + H(+) [RHEA:70751]
  1,2-di-(9Z,12Z,15Z-octadecatrienoyl)-sn-glycero-3-phospho-N-methylethanolamine + S-adenosyl-L-methionine = 1,2-di-(9Z,12Z,15Z-octadecatrienoyl)-sn-glycero-3-phospho-N,N-dimethylethanolamine + S-adenosyl-L-homocysteine + H(+) [RHEA:70755]
  1,2-di-(9Z-octadecenoyl)-sn-glycero-3-phosphoethanolamine + S-adenosyl-L-methionine = 1,2-di-(9Z-octadecenoyl)-sn-glycero-3-phospho-N-methylethanolamine + S-adenosyl-L-homocysteine + H(+) [RHEA:70619]
  1,2-di-(9Z,12Z-octadecadienoyl)-sn-glycero-3-phospho-N,N-dimethylethanolamine + S-adenosyl-L-methionine = 1,2-di-(9Z,12Z-octadecadienoyl)-sn-glycero-3-phosphocholine + S-adenosyl-L-homocysteine + H(+) [RHEA:70747]
Other members. Genes: LOC110491454 (A0A8K9X0H5)

Pathway: phosphatidylcholine biosynthesis (phospholipid metabolism) in Oncorhynchus mykiss.
